Mycobactin biosynthesis in Nocardia aurantiaca

Class: Siderophore biosynthesis. Proteins placed by automatic annotation (unreviewed entries).

Other members. Genes: GLP40_01380 (A0A6I3KLI2), GLP40_01580 (A0A6I3KLL6), GLP40_01600 (A0A6I3KQ05), GLP40_01605 (A0A6I3KRP8), GLP40_01390 (A0A6I3KSM6), GLP40_06340 (A0A6I3KSU6), GLP40_04765 (A0A6I3KTD5), GLP40_01385 (A0A6I3KTM6), GLP40_07200 (A0A6I3KWW0), GLP40_15885 (A0A6I3KZ35), GLP40_08890 (A0A6I3KZ99), GLP40_15255 (A0A6I3L099), GLP40_15250 (A0A6I3L0N6), GLP40_22445 (A0A6I3L4W2), GLP40_30225 (A0A6I3L8C9), GLP40_30075 (A0A6I3L968), GLP40_30230 (A0A6I3L9A0), GLP40_32670 (A0A6I3LBI7)
